Alanine, aspartate and glutamate metabolism - Pseudomonas abietaniphila
KEGG pathway pabn00250
Organism: Pseudomonas abietaniphila (Prokaryotes > Bacteria > other Gammaproteobacteria > Pseudomonas)
The steps and any description are KEGG's general ones. This genome's genes are matched to them by orthology.
Only part of this genome's gene assignments is listed here.
Class: Metabolism > Amino acid metabolism

[Reactions]
  L-Glutamate <=> Ammonia + 2-Oxoglutarate. L-Glutamate + NADP+ + H2O <=> 2-Oxoglutarate + Ammonia + NADPH + H+ (R00248, EC 1.4.1.13). Catalysed by glutamate synthase (NADPH) large chain: gltB (ABDX87_16040).
  L-Glutamine + 2-Oxoglutarate => L-Glutamate. 2 L-Glutamate + NADP+ <=> L-Glutamine + 2-Oxoglutarate + NADPH + H+ (R00114, EC 1.4.1.13). Catalysed by glutamate synthase (NADPH) large chain: gltB.
  L-Glutamine => Ammonia + L-Glutamate. L-Glutamine + H2O <=> L-Glutamate + Ammonia (R00256, EC 6.3.5.5). Catalysed by carbamoyl-phosphate synthase large subunit: carB (ABDX87_17740); carbamoyl-phosphate synthase small subunit: carA (ABDX87_17735).
  L-Glutamine => Carbamoyl phosphate. 2 ATP + L-Glutamine + HCO3- + H2O <=> 2 ADP + Orthophosphate + L-Glutamate + Carbamoyl phosphate (R00575, EC 6.3.5.5). Catalysed by carbamoyl-phosphate synthase large subunit: carB; carbamoyl-phosphate synthase small subunit: carA.
  L-Glutamine => D-Glucosamine 6-phosphate. L-Glutamine + D-Fructose 6-phosphate <=> L-Glutamate + D-Glucosamine 6-phosphate (R00768, EC 2.6.1.16). Catalysed by glutamine---fructose-6-phosphate transaminase (isomerizing): glmS (ABDX87_13900).
  L-Glutamine => 5-Phosphoribosylamine. 5-Phosphoribosylamine + Diphosphate + L-Glutamate <=> L-Glutamine + 5-Phospho-alpha-D-ribose 1-diphosphate + H2O (R01072, EC 2.4.2.14). Catalysed by amidophosphoribosyltransferase: purF (ABDX87_05600).
  (S)-1-Pyrroline-5-carboxylate <=> L-Glutamate. (S)-1-Pyrroline-5-carboxylate + NAD+ + 2 H2O <=> L-Glutamate + NADH + H+ (R00707, EC 1.2.1.88). Catalysed by RHH-type transcriptional regulator, proline utilization regulon repressor / proline dehydrogenase / delta 1-pyrroline-5-carboxylate dehydrogenase: putA (ABDX87_16120).
  (S)-1-Pyrroline-5-carboxylate <=> L-Glutamate. (S)-1-Pyrroline-5-carboxylate + NADP+ + 2 H2O <=> L-Glutamate + NADPH + H+ (R00708, EC 1.2.1.88). Catalysed by RHH-type transcriptional regulator, proline utilization regulon repressor / proline dehydrogenase / delta 1-pyrroline-5-carboxylate dehydrogenase: putA.
  N6-(1,2-Dicarboxyethyl)-AMP => Fumarate. N6-(1,2-Dicarboxyethyl)-AMP <=> Fumarate + AMP (R01083, EC 4.3.2.2). Catalysed by adenylosuccinate lyase: purB (ABDX87_05330).
  L-Aspartate => N-(L-Arginino)succinate. ATP + L-Citrulline + L-Aspartate <=> AMP + Diphosphate + N-(L-Arginino)succinate (R01954, EC 6.3.4.5). Catalysed by argininosuccinate synthase: ABDX87_07480.
  N-(L-Arginino)succinate => Fumarate. N-(L-Arginino)succinate <=> Fumarate + L-Arginine (R01086, EC 4.3.2.1). Catalysed by argininosuccinate lyase: argH (ABDX87_14705).
